8010 (GEMsforTrophicLevels): Pyrimidine metabolism
Organism: Esox lucius
79 reactions and 78 genes.

1. HMR_4030, EC 2.7.4.6
   ADP + CTP <=> ATP + CDP  (mitochondria)
   Genes: ENSELUG00000000147 or nme7 or ENSELUG00000009505 or nme5 or LOC105013282 or nme2a or nme4
   Evidence: PMID 132087

2. HMR_4670, EC 2.7.4.6
   ADP + dCTP <=> ATP + dCDP  (cytosol)
   Genes: ENSELUG00000000147 or nme7 or ENSELUG00000009505 or nme5 or LOC105013282 or nme2a or nme4
   Evidence: PMID 11768308, 2546816, 2832402

3. HMR_4512, EC 2.7.4.14
   ADP + dCDP <=> ATP + dCMP  (cytosol)
   Genes: cmpk1
   Evidence: PMID 10462544, 11912132

4. HMR_4510, EC 3.1.3.5
   dCMP + H2O => deoxycytidine + Pi  (cytosol)
   Genes: LOC105013335 or LOC105030513 or nt5e or ENSELUG00000003695 or LOC105005627 or LOC117593312 or nt5c3a or nt5c1aa
   Evidence: PMID 11690631, 17405878, 6284244, 7999131

5. HMR_4513, EC 2.7.1.74
   ATP + deoxycytidine => ADP + dCMP + H+  (cytosol)
   Genes: dck
   Evidence: PMID 12036920, 1657002, 213049, 8399394, 9342341, 9593124

6. HMR_4514, EC 3.5.4.14
   deoxycytidine + H2O => deoxyuridine + NH3  (cytosol)
   Genes: aicda or cdaa

7. HMR_6623, EC 2.7.1.21
   deoxyuridine + dGTP => dGDP + dUMP + H+  (cytosol)
   Genes: ENSELUG00000018641
   Evidence: PMID 11812127

8. HMR_4642, EC 3.1.3.-
   dUMP + H2O => deoxyuridine + Pi  (cytosol)
   Genes: LOC105005627

9. HMR_4644, EC 2.1.1.45
   5,10-methylene-THF + dUMP <=> dihydrofolate + dTMP  (cytosol)
   Genes: tyms
   Evidence: PMID 15375535, 15992031, 34155, 3567221, 8621617

10. HMR_4056, EC 3.1.3.5, 3.1.3.35
   dTMP + H2O => Pi + thymidine  (cytosol)
   Genes: LOC105013335 or LOC105030513 or nt5e or ENSELUG00000003695 or LOC105005627 or LOC117593312 or nt5c3a or nt5c1aa
   Evidence: PMID 14235544, 15262124, 15990964

11. HMR_4485, EC 2.4.2.1, 2.4.2.4
   2-deoxy-D-ribose-1-phosphate + thymine <=> Pi + thymidine  (cytosol)
   Genes: LOC105030127 or pnp4b or tymp or LOC105022843 or pnp4a
   Evidence: PMID 15262124, 15990964

12. HMR_4637, EC 2.7.4.12, 2.7.4.9
   ADP + dTDP <=> ATP + dTMP  (cytosol)
   Genes: dtymk
   Evidence: PMID 8845311

13. HMR_4675, EC 2.7.4.6
   ATP + dUDP => ADP + dUTP  (mitochondria)
   Genes: ENSELUG00000000147 or nme7 or ENSELUG00000009505 or nme5 or LOC105013282 or nme2a or nme4
   Evidence: PMID 132087

14. HMR_4643, EC 3.6.1.23, 3.6.1.19
   dUTP + H2O => dUMP + H+ + PPi  (mitochondria)
   Genes: dut or itpa
   Evidence: PMID 8631816

15. HMR_6621, EC 1.17.4.1
   dUTP + H2O + oxidized thioredoxin <=> thioredoxin + UTP  (mitochondria)
   Genes: (rrm1 and ENSELUG00000010652 and rrm2b) or ((txnb or ENSELUG00000025840) and rrm1 and rrm2b)
   Evidence: PMID 6997299, 8483833

16. Ribonucleoside-Diphosphate Reductase, EC 1.17.4.1
   thioredoxin + UTP <=> dUTP + H2O + oxidized thioredoxin  (mitochondria)
   Evidence: PMID 6997299, 8483833

17. HMR_6615, EC 2.7.4.6
   dADP + dTTP <=> dATP + dTDP  (mitochondria)
   Genes: ENSELUG00000000147 or nme7 or ENSELUG00000009505 or nme5 or LOC105013282 or nme2a or nme4
   Evidence: PMID 3026468

18. HMR_6612, EC 2.7.4.9
   dADP + dTDP <=> dATP + dTMP  (mitochondria)
   Genes: dtymk
   Evidence: PMID 8024690

19. HMR_4484, EC 3.1.3.5, 3.1.3.35
   dTMP + H2O => Pi + thymidine  (mitochondria)
   Genes: LOC105013335 or LOC105030513 or nt5e or ENSELUG00000003695 or LOC105005627 or LOC117593312 or nt5c3a or nt5c1aa
   Evidence: PMID 14235544, 15262124, 15990964

20. DTMP Kinase in Mitochondria, EC 2.7.4.12, 2.7.4.13, 2.7.4.9
   ATP + dTMP => ADP + dTDP  (mitochondria)
   Genes: dtymk
   Evidence: PMID 17403938

21. HMR_6616, EC 2.7.4.6
   dADP + dTTP <=> dATP + dTDP  (nucleus)
   Genes: ENSELUG00000000147 or nme7 or ENSELUG00000009505 or nme5 or LOC105013282 or nme2a or nme4
   Evidence: PMID 3026468

22. HMR_6613, EC 2.7.4.9
   dADP + dTDP <=> dATP + dTMP  (nucleus)
   Genes: dtymk
   Evidence: PMID 8024690

23. HMR_3793, EC 2.6.1.40
   2-methyl-3-oxopropanoate + alanine <=> D-3-amino-isobutanoate + pyruvate  (mitochondria)
   Genes: agxt2
   Evidence: PMID 5773299

24. HMR_3931, EC 1.8.1.9
   H+ + NADPH + oxidized thioredoxin => NADP+ + thioredoxin  (cytosol)
   Genes: txnrd2.2 or txnrd3
   Evidence: PMID 10462449, 11060283, 15110392

25. HMR_4008, EC 2.7.4.14, 2.7.4.4
   ADP + UDP <=> ATP + UMP  (cytosol)
   Genes: cmpk1
   Evidence: PMID 10462544, 11912132, 132087, 7581800, 8867780

26. HMR_3970, EC 3.1.3.5
   H2O + UMP => Pi + uridine  (cytosol)
   Genes: LOC105013335 or LOC105030513 or nt5e or ENSELUG00000003695 or LOC105005627 or LOC117593312 or nt5c3a or nt5c1aa

27. HMR_3969, EC 2.7.1.48
   ITP + uridine => H+ + IDP + UMP  (cytosol)
   Genes: uck2b or uck2a or uck1

28. HMR_4579, EC 2.4.2.3
   Pi + uridine <=> ribose-1-phosphate + uracil  (cytosol)
   Genes: upp1 or ENSELUG00000014360 or upp2 or ENSELUG00000023824 or LOC105024688
   Evidence: PMID 8339277

29. HMR_4343, EC 2.4.2.9
   PRPP + uracil => PPi + UMP  (cytosol)
   Genes: uprt

30. HMR_4345, EC 1.3.1.2
   5,6-Dihydrouracil + NADP+ <=> H+ + NADPH + uracil  (cytosol)
   Genes: dpyda.1
   Evidence: PMID 15450176, 8429016

31. HMR_7744, EC 4.2.1.70
   H2O + pseudouridine-5-phosphate <=> ribose-5-phosphate + uracil  (cytosol)
   Genes: LOC105016857

32. HMR_5299, EC 2.7.1.48
   ATP + uridine => ADP + H+ + UMP  (cytosol)
   Genes: uck2b or uckl1a or uck2a or uck1
   Evidence: PMID 11306702, 9923963

33. HMR_5352, EC 2.7.1.48
   dUTP + uridine => dUDP + H+ + UMP  (cytosol)
   Genes: uck2b or uckl1a or uck2a or uck1
   Evidence: PMID 11306702, 11494055, 64250, 9923963

34. HMR_4673, EC 2.7.4.6
   ADP + dUTP <=> ATP + dUDP  (cytosol)
   Genes: ENSELUG00000000147 or nme7 or ENSELUG00000009505 or nme5 or LOC105013282 or nme2a or nme4
   Evidence: PMID 132087

35. HMR_4034, EC 6.3.5.5
   2 ATP + glutamine + H2O + HCO3- => 2 ADP + carbamoyl-phosphate + glutamate + 2 H+ + Pi  (cytosol)
   Genes: cad
   Evidence: PMID 2472341, 29209, 8089153

36. HMR_4050, EC 2.1.3.2
   H+ + N-carbamoyl-L-aspartate + Pi <=> aspartate + carbamoyl-phosphate  (cytosol)
   Genes: cad
   Evidence: PMID 13319326, 29209

37. HMR_4036, EC 4.1.1.23
   H+ + orotidine-5-phosphate => CO2 + UMP  (cytosol)
   Genes: umps
   Evidence: PMID 856170, 8631878, 9042911

38. HMR_4059, EC 3.6.1.5, 3.6.1.6
   H2O + UDP => H+ + Pi + UMP  (endoplasmic reticulum)
   Genes: entpd8 or entpd3 or entpd5a or LOC105017536 or cant1a or LOC105015088 or entpd6 or entpd1 or entpd4 or cant1b
   Evidence: PMID 10858452

39. HMR_4060, EC 3.6.1.5, 3.6.1.6
   H2O + UDP => H+ + Pi + UMP  (extracellular)
   Genes: entpd8 or entpd3 or entpd5a or LOC105017536 or cant1a or LOC105015088 or entpd6 or entpd1 or entpd4 or cant1b
   Evidence: PMID 10858452

40. HMR_4127, EC 3.6.1.8, 3.6.1.9, 3.6.1.45
   H2O + UDP-glucose => glucose-1-phosphate + 2 H+ + UMP  (cytosol)
   Genes: enpp1 or ENSELUG00000024951
   Evidence: PMID 11579996, 11946484, 12429023, 12846830, 1315502, 2822037, 2848456, 3001038, 4403504, 7532398, 7860751, 8001561

41. HMR_4177, EC 3.1.3.5
   CMP + H2O => cytidine + Pi  (cytosol)
   Genes: LOC105013335 or LOC105030513 or nt5e or ENSELUG00000003695 or LOC105005627 or LOC117593312 or nt5c3a or nt5c1aa
   Evidence: PMID 7479738

42. HMR_4182, EC 2.7.1.-
   cytidine + GTP => CMP + GDP + H+  (cytosol)
   Genes: fggy or nol9 or LOC105006161 or ENSELUG00000011943

43. HMR_4580, EC 3.5.4.5
   cytidine + H2O => NH3 + uridine  (cytosol)
   Genes: aicda or cdaa
   Evidence: PMID 17066440, 17560270, 17640070, 17672864, 18306229

44. HMR_4676, EC 2.7.1.48
   cytidine + dUTP => CMP + dUDP + H+  (cytosol)
   Genes: uck2b or uckl1a or uck2a or uck1
   Evidence: PMID 11306702, 9923963

45. HMR_4179, EC 3.1.3.5
   CMP + H2O => cytidine + Pi  (extracellular)
   Genes: LOC105013335 or LOC105030513 or nt5e or ENSELUG00000003695 or LOC105005627 or LOC117593312 or nt5c3a or nt5c1aa
   Evidence: PMID 7479738

46. HMR_4192, EC 3.6.1.5
   CTP + H2O => CDP + H+ + Pi  (extracellular)
   Genes: entpd8 or entpd3 or entpd1
   Evidence: PMID 15652174, 16752921, 17095758

47. HMR_4183, EC 3.6.1.5
   CDP + H2O => CMP + H+ + Pi  (extracellular)
   Genes: entpd8 or entpd3 or entpd1
   Evidence: PMID 15652174, 16752921, 17095758

48. HMR_4210, EC 2.7.1.40
   H+ + PEP + UDP => pyruvate + UTP  (cytosol)
   Genes: LOC105018310 or pklr or pkma
   Evidence: PMID 1009117, 7154942

49. HMR_6627, EC 2.7.1.40
   dTDP + H+ + PEP <=> dTTP + pyruvate  (cytosol)
   Genes: LOC105018310 or pklr or pkma
   Evidence: PMID 8967971, 10585400

50. HMR_6614, EC 2.7.4.6
   dADP + dTTP <=> dATP + dTDP  (cytosol)
   Genes: ENSELUG00000000147 or nme7 or ENSELUG00000009505 or nme5 or LOC105013282 or nme2a or nme4
   Evidence: PMID 3026468

51. HMR_4635, EC 2.7.4.6
   ADP + dTTP <=> ATP + dTDP  (cytosol)
   Genes: ENSELUG00000000147 or nme7 or ENSELUG00000009505 or nme5 or LOC105013282 or nme2a or nme4
   Evidence: PMID 132087

52. HMR_4006, EC 2.7.4.6
   ADP + UTP <=> ATP + UDP  (cytosol)
   Genes: ENSELUG00000000147 or nme7 or ENSELUG00000009505 or nme5 or LOC105013282 or nme2a or nme4
   Evidence: PMID 132087

53. HMR_4032, EC 6.3.4.2
   ATP + NH3 + UTP => ADP + CTP + H+ + Pi  (cytosol)
   Genes: ctps1a
   Evidence: PMID 10064135, 7695960, 8365402, 932036

54. HMR_4028, EC 2.7.4.6
   ADP + CTP <=> ATP + CDP  (cytosol)
   Genes: ENSELUG00000000147 or nme7 or ENSELUG00000009505 or nme5 or LOC105013282 or nme2a or nme4
   Evidence: PMID 132087

55. HMR_4194, EC 6.3.4.2
   ATP + glutamine + H2O + UTP => ADP + CTP + glutamate + 2 H+ + Pi  (cytosol)
   Genes: ctps1a
   Evidence: PMID 16820675, 932036

56. HMR_4211, EC 3.6.1.19
   H2O + UTP => H+ + PPi + UMP  (extracellular)
   Genes: itpa
   Evidence: PMID 15652174, 16752921, 17095758

57. HMR_4346, EC 3.5.2.2
   5,6-Dihydrouracil + H2O => 3-ureidopropionate + H+  (cytosol)
   Genes: dpysl2b or dpys or dpysl2a or dpysl3
   Evidence: PMID 2827580

58. HMR_4470, EC 1.3.1.2
   H+ + NADH + thymine => dihydrothymine + NAD+  (cytosol)
   Genes: dpyda.1
   Evidence: PMID 1260500, 8615641

59. HMR_4736, EC 3.5.2.2
   dihydrothymine + H2O => 3-ureidoisobutyrate + H+  (cytosol)
   Genes: dpys
   Evidence: PMID 17065093

60. HMR_4819, EC 3.5.1.6
   3-ureidoisobutyrate + H+ + H2O => CO2 + D-3-amino-isobutanoate + NH3  (cytosol)
   Genes: upb1
   Evidence: PMID 10542323, 3678231

61. Beta-Ureidopropionase (D-3-Amino-Isobutanoate Forming), EC 3.5.1.6
   3-ureidoisobutyrate + 2 H+ + H2O => CO2 + D-3-amino-isobutanoate + NH4+  (cytosol)
   Genes: upb1
   Evidence: PMID 11508704, 5773299

62. HMR_4471, EC 1.3.1.2
   H+ + NADH + thymine => dihydrothymine + NAD+  (mitochondria)
   Genes: dpyda.1
   Evidence: PMID 1260500, 8615641

63. HMR_4472, EC 1.3.1.2
   H+ + NADPH + thymine => dihydrothymine + NADP+  (cytosol)
   Genes: dpyda.1
   Evidence: PMID 15450176

64. HMR_4577, EC 2.4.2.10
   orotidine-5-phosphate + PPi <=> orotate + PRPP  (cytosol)
   Genes: umps
   Evidence: PMID 6338005

65. HMR_4575, EC 1.3.5.2, 1.3.1.14
   (S)-dihydroorotate [cytosol] + ubiquinone [mitochondria] <=> orotate [cytosol] + ubiquinol [mitochondria]
   Genes: dhodh
   Evidence: PMID 184741, 199900, 216313, 2540819, 3733756, 6186531, 7196415, 8925840, 9179295

66. HMR_4608, EC 3.5.2.3
   (S)-dihydroorotate + H2O <=> H+ + N-carbamoyl-L-aspartate  (cytosol)
   Genes: cad
   Evidence: PMID 2903106, 4831620

67. HMR_4672, EC 3.5.4.13
   dCTP + H2O => dUTP + NH3  (cytosol)

68. DUTP Diphosphatase, EC 3.6.1.-, 3.6.1.23, 3.6.1.9
   dUTP + H2O => dUMP + H+ + PPi  (cytosol)

69. HMR_5415, EC 1.17.4.1
   dADP + H2O + mitooxidized thioredoxin => ADP + mitothioredoxin  (mitochondria)
   Genes: (rrm1 and ENSELUG00000010652 and rrm2b) or ((txnb or ENSELUG00000025840) and rrm1 and rrm2b)
   Evidence: PMID 5553404, 5671058

70. HMR_5417, EC 1.8.1.9
   H+ + mitooxidized thioredoxin + NADPH => mitothioredoxin + NADP+  (mitochondria)
   Genes: txnrd2.2 or txnrd3
   Evidence: PMID 5553404, 5671058

71. HMR_6622, EC 1.17.4.1
   thioredoxin + UTP => dUTP + H2O + oxidized thioredoxin  (nucleus)
   Genes: (rrm1 and ENSELUG00000010652 and rrm2b) or ((txnb or ENSELUG00000025840) and rrm1 and rrm2b)
   Evidence: PMID 6997299, 8483833

72. HMR_6624, EC 2.7.1.21
   deoxyuridine + dGTP => dGDP + dUMP + H+  (mitochondria)
   Genes: tk2
   Evidence: PMID 11812127

73. HMR_5416, EC 1.17.4.1
   dGDP + H2O + mitooxidized thioredoxin => GDP + mitothioredoxin  (mitochondria)
   Genes: (rrm1 and ENSELUG00000010652 and rrm2b) or ((txnb or ENSELUG00000025840) and rrm1 and rrm2b)
   Evidence: PMID 5553404, 5671058

74. HMR_8072
   2-deoxy-D-ribose-1-phosphate + H2O => deoxyribose + Pi  (cytosol)

75. HMR_8637
   cytosine + H2O => NH3 + uracil  (cytosol)

76. 2-Deoxyguanosine 5-Triphosphate Pyrophosphohydrolase, EC 3.6.1.19
   H2O + dGTP <=> H+ + PPi + dGMP  (extracellular)
   Genes: itpa
   Evidence: PMID 15652174, 16752921, 17095758

77. DTTP Nucleotidohydrolase, EC 3.6.1.39
   H2O + dTTP <=> H+ + Pi + dTDP  (extracellular)
   Genes: entpd8 or entpd3 or entpd1
   Evidence: PMID 1320895, 6097526, 6297538

78. DTDP Diphosphohydrolase, EC 3.6.1.5
   H2O + dTDP <=> H+ + Pi + dTMP  (extracellular)
   Genes: entpd8 or entpd3 or entpd1
   Evidence: PMID 15652174, 16752921, 17095758

79. ATP:pseudouridine 5'-phosphotransferase, EC 2.7.1.83
   ATP + Pseudouridine <=> ADP + pseudouridine-5-phosphate  (cytosol)